One subsystem of EMBL GEMs Caballeronia zhejiangensis OP 1, a genome-scale metabolic model of Caballeronia zhejiangensis OP 1: 3 reactions and 3 genes.
The model file names no subsystems; reactions are grouped by the subsystem or pathway that their identifiers have in BiGG, VMH, KEGG or MetaCyc, so a group may be only a fragment of its pathway.

1. Deoxycytidine kinase, EC 2.7.1.145, 2.7.1.213, 2.7.1.74
   ATP + Deoxycytidine -> ADP + DCMP + H+  (cytosol)

2. Deoxyinosine kinase
   ATP + Deoxyinosine -> ADP + DIMP  (cytosol)
   Genes: WP_034470691.1

3. Uricase, EC 1.7.3.3
   2 H2O + O2 + Urate -> Allantoin + CO2 + Hydrogen peroxide  (cytosol)
   Genes: uraD or WP_034473589.1

Subsystem: Nucleotides and nucleic acids